Organism: Oryza nivara
Source: PlantRegMap
Method: promoter scan with the factor's binding motif, no further support

Genes with the motif in their promoter (1105):
ONIVA02G28490, ONIVA07G26220, ONIVA04G20030, ONIVA09G03130, ONIVA08G22160, ONIVA01G25240, ONIVA03G35630, ONIVA10G00440, ONIVA01G32240, ONIVA06G06490, ONIVA12G10630, ONIVA10G09130, ONIVA01G29630, ONIVA04G14020, ONIVA06G22270, ONIVA06G15180, ONIVA02G26620, ONIVA02G26000, ONIVA12G16730, ONIVA10G00010, EPlONIG00000001808, ONIVA11G03070, ONIVA08G12730, ONIVA02G13260, ONIVA02G19160,
ONIVA05G05050, ONIVA05G01790, EPlONIG00000001672, ONIVA02G02170, ONIVA11G04750, ONIVA03G43700, EPlONIG00000000667, ONIVA05G14710, ONIVA03G15600, ONIVA05G10260, ONIVA04G01100, ONIVA02G10630, ONIVA01G28000, ONIVA01G35530, ONIVA01G17810, EPlONIG00000001560, ONIVA12G18150, ONIVA04G15350, ONIVA03G12290, ONIVA03G43610, EPlONIG00000001052, ONIVA02G18550, ONIVA03G35830, ONIVA09G05190, ONIVA08G13380,
ONIVA08G23420, ONIVA03G22620, ONIVA01G28390, ONIVA03G41500, ONIVA08G15680, ONIVA05G13210, ONIVA05G17530, ONIVA08G03470, ONIVA01G19440, ONIVA03G41100, ONIVA10G05070, ONIVA11G15600, ONIVA06G08100, ONIVA07G09790, ONIVA01G21110, ONIVA01G18110, ONIVA04G06120, ONIVA06G21640, ONIVA05G19310, ONIVA08G04910, ONIVA07G10070, ONIVA02G25760, ONIVA02G33700, ONIVA11G17020, ONIVA02G09270,
ONIVA02G31380, ONIVA05G07410, ONIVA04G02680, ONIVA09G09010, ONIVA01G48730, ONIVA06G27190, ONIVA01G11690, ONIVA09G10580, ONIVA04G03040, ONIVA03G33750, ONIVA10G05740, ONIVA03G20950, ONIVA03G30620, ONIVA09G15660, ONIVA06G29500, ONIVA06G09550, ONIVA12G12360, ONIVA04G17340, ONIVA07G18720, ONIVA11G10070, ONIVA12G14530, ONIVA08G17900, ONIVA05G18710, ONIVA03G27750, ONIVA01G29450,
ONIVA04G11150, ONIVA03G29850, ONIVA02G33540, ONIVA05G24880, ONIVA04G08140, ONIVA07G15580, ONIVA10G06630, ONIVA01G06900, ONIVA04G20570, ONIVA01G13400, ONIVA07G12760, ONIVA08G00870, ONIVA07G13290, ONIVA02G37480, ONIVA05G20570, ONIVA06G12200, EPlONIG00000000875, ONIVA07G05480, ONIVA07G10480, ONIVA07G15280, ONIVA08G09330, ONIVA03G15690, ONIVA10G09850, ONIVA03G30920, ONIVA12G11830,
ONIVA08G24850, ONIVA07G16870, ONIVA02G34940, ONIVA01G14980, ONIVA06G02800, ONIVA09G20520, ONIVA04G02570, EPlONIG00000001558, ONIVA11G20930, ONIVA04G09580, ONIVA04G20470, ONIVA07G19620, ONIVA01G19220, ONIVA01G39700, ONIVA11G12070, ONIVA12G00390, ONIVA10G21280, ONIVA01G12810, ONIVA09G16240, ONIVA03G21220, ONIVA07G06380, ONIVA04G02290, EPlONIG00000000850, ONIVA01G40520, ONIVA03G26640,
ONIVA12G16630, ONIVA04G17300, ONIVA09G20880, ONIVA02G36490, ONIVA06G10990, ONIVA11G12450, ONIVA12G13140, EPlONIG00000000366, ONIVA05G26330, ONIVA04G09750, ONIVA09G01880, ONIVA07G02570, ONIVA10G15390, ONIVA06G27200, ONIVA05G04320, ONIVA11G19240, ONIVA04G12270, ONIVA04G25560, ONIVA03G05440, ONIVA02G06890, ONIVA08G07290, ONIVA03G43280, ONIVA06G13960, ONIVA01G20090, ONIVA02G25820,
ONIVA05G04800, ONIVA12G12380, ONIVA04G27000, ONIVA07G08530, ONIVA01G32720, ONIVA10G05920, EPlONIG00000001243, ONIVA03G43680, ONIVA09G07450, ONIVA04G05040, ONIVA01G04530, ONIVA10G14010, ONIVA10G16190, ONIVA08G14730, ONIVA07G00020, ONIVA02G28990, ONIVA02G25010, ONIVA10G12240, ONIVA02G09420, ONIVA01G10570, ONIVA09G01410, ONIVA01G01690, ONIVA10G09380, ONIVA03G29040, ONIVA07G05490,
ONIVA10G07120, ONIVA01G10940, ONIVA04G15300, ONIVA05G02980, ONIVA11G12860, ONIVA06G13120, ONIVA03G07140, EPlONIG00000000043, ONIVA08G03390, ONIVA05G07840, ONIVA08G20420, ONIVA02G27550, ONIVA04G24210, ONIVA04G22140, ONIVA06G10680, ONIVA08G01950, ONIVA08G03730, ONIVA05G07900, ONIVA01G17430, ONIVA11G14340, ONIVA06G00570, ONIVA03G34470, ONIVA01G10400, ONIVA04G22860, ONIVA03G03810,
ONIVA08G16730, ONIVA07G21440, ONIVA09G05610, ONIVA09G02660, ONIVA02G00070, ONIVA08G09820, ONIVA03G27280, ONIVA06G28720, ONIVA04G13860, ONIVA03G04040, ONIVA12G00410, ONIVA01G16750, ONIVA08G10600, ONIVA08G07870, ONIVA08G00240, ONIVA12G12750, ONIVA08G10930, ONIVA07G15480, ONIVA01G36340, ONIVA07G05370, ONIVA08G09860, ONIVA12G11540, ONIVA02G02470, ONIVA12G07210, ONIVA02G39100,
ONIVA02G24200, ONIVA12G00400, ONIVA08G10170, ONIVA07G12070, ONIVA03G05610, ONIVA06G09030, ONIVA05G05170, ONIVA06G11890, ONIVA01G07630, ONIVA03G28040, ONIVA01G44030, ONIVA03G33690, ONIVA02G15560, ONIVA03G33160, ONIVA11G19580, ONIVA06G08170, ONIVA02G21820, ONIVA01G05630, ONIVA02G38070, ONIVA02G04740, ONIVA11G19180, ONIVA04G26070, ONIVA09G05720, ONIVA02G14890, ONIVA12G04150,
ONIVA01G11230, ONIVA02G32240, ONIVA03G34180, ONIVA01G27320, ONIVA01G20050, EPlONIG00000000668, ONIVA10G17210, ONIVA02G23890, ONIVA01G27610, ONIVA01G44620, ONIVA02G05170, ONIVA01G08360, ONIVA01G48910, ONIVA02G18860, ONIVA11G08120, ONIVA01G50330, ONIVA01G35350, ONIVA01G03710, ONIVA01G18040, ONIVA11G10130, ONIVA05G20990, ONIVA08G13850, ONIVA03G22480, ONIVA11G03200, ONIVA04G06640,
ONIVA10G05810, EPlONIG00000001441, ONIVA03G34710, ONIVA06G27300, ONIVA10G03790, ONIVA03G32600, ONIVA07G08430, ONIVA04G18710, ONIVA06G25740, ONIVA08G21820, ONIVA04G27800, ONIVA05G11730, ONIVA06G06990, ONIVA01G04050, ONIVA03G42060, ONIVA02G18010, ONIVA11G16880, ONIVA02G28650, ONIVA01G02990, EPlONIG00000001589, ONIVA03G38020, ONIVA02G18940, ONIVA04G03910, ONIVA04G23470, ONIVA02G41120,
ONIVA11G11550, ONIVA12G15750, ONIVA02G06070, ONIVA07G11980, ONIVA08G09630, ONIVA06G07010, ONIVA02G33410, ONIVA02G17680, ONIVA04G12480, ONIVA03G19540, ONIVA10G16720, ONIVA04G24000, ONIVA12G05750, ONIVA01G30800, ONIVA06G29920, ONIVA08G06030, ONIVA05G17550, ONIVA05G25880, ONIVA08G04010, ONIVA09G10840, ONIVA01G45530, ONIVA07G03280, ONIVA08G05270, ONIVA03G38590, ONIVA04G02690,
ONIVA03G43150, ONIVA05G03340, ONIVA12G13470, ONIVA06G01480, ONIVA06G26040, ONIVA10G11750, ONIVA07G04500, ONIVA12G10830, ONIVA02G14340, ONIVA08G12920, ONIVA06G05430, ONIVA09G06580, ONIVA09G03550, ONIVA09G05820, ONIVA08G20440, ONIVA03G43920, ONIVA01G06700, ONIVA08G07370, ONIVA06G19660, ONIVA11G17830, ONIVA02G18840, ONIVA04G26630, ONIVA04G01690, ONIVA06G15970, ONIVA03G21440,
ONIVA04G03200, EPlONIG00000001543, ONIVA06G13430, ONIVA07G11560, ONIVA06G20960, ONIVA08G25620, ONIVA12G03180, EPlONIG00000001901, ONIVA11G06430, ONIVA08G01940, ONIVA01G35690, ONIVA01G48370, ONIVA03G31320, ONIVA08G21160, ONIVA07G05930, ONIVA03G10430, EPlONIG00000000431, ONIVA06G14120, ONIVA11G16350, ONIVA08G05250, ONIVA01G49380, ONIVA03G43170, ONIVA09G18840, ONIVA05G06160, ONIVA12G04300,
ONIVA12G03830, ONIVA11G14030, EPlONIG00000001755, ONIVA03G41820, ONIVA03G14120, ONIVA04G16010, ONIVA08G07090, ONIVA03G28510, ONIVA08G06730, ONIVA02G26800, ONIVA12G17950, ONIVA01G48870, ONIVA03G36780, ONIVA03G02700, ONIVA10G03280, ONIVA01G05420, ONIVA04G23580, ONIVA02G19950, ONIVA01G43620, EPlONIG00000001701, ONIVA05G06930, ONIVA04G27340, ONIVA07G27130, EPlONIG00000000802, ONIVA11G17590,
ONIVA10G07760, ONIVA01G24700, ONIVA01G19660, ONIVA05G26570, ONIVA01G33470, ONIVA01G02170, ONIVA03G34720, ONIVA08G00620, ONIVA06G13560, ONIVA07G18900, ONIVA09G06700, ONIVA07G25090, ONIVA01G36130, ONIVA11G09940, ONIVA09G00760, ONIVA03G14450, ONIVA01G19630, ONIVA06G11170, ONIVA08G21300, ONIVA12G01700, ONIVA09G17260, ONIVA05G23210, ONIVA08G08160, ONIVA07G19920, ONIVA03G34240,
ONIVA12G05630, ONIVA10G05140, ONIVA05G06500, ONIVA01G01810, ONIVA10G00780, ONIVA08G15520, ONIVA03G02870, ONIVA01G03340, ONIVA08G11330, ONIVA12G18350, ONIVA06G24980, ONIVA01G32790, ONIVA07G26370, ONIVA11G15330, ONIVA12G10840, ONIVA04G13030, ONIVA11G02100, ONIVA12G06740, ONIVA01G50530, ONIVA12G06830, ONIVA05G19200, ONIVA06G15250, ONIVA01G10280, ONIVA01G43310, ONIVA07G12900,
ONIVA03G33470, ONIVA10G18370, ONIVA04G07570, ONIVA07G01590, ONIVA01G49930, ONIVA04G08920, ONIVA05G10850, ONIVA11G03940, ONIVA07G00360, ONIVA06G28340, ONIVA01G25900, ONIVA01G09230, ONIVA09G04530, ONIVA08G14490, EPlONIG00000000429, ONIVA11G16080, ONIVA11G06340, EPlONIG00000001829, ONIVA04G08490, ONIVA08G20600, ONIVA02G40230, ONIVA01G06930, ONIVA01G33570, ONIVA09G13330, ONIVA11G20630,
ONIVA09G11460, ONIVA02G10970, ONIVA02G33870, ONIVA04G00190, ONIVA09G16760, ONIVA11G15090, ONIVA06G24800, ONIVA01G14870, ONIVA07G21130, ONIVA03G04100, ONIVA01G12770, ONIVA10G01860, ONIVA04G18580, ONIVA05G06560, ONIVA05G18980, ONIVA05G13880, ONIVA10G17270, ONIVA06G19620, ONIVA06G02890, ONIVA08G24920, ONIVA10G05570, EPlONIG00000000666, ONIVA06G21730, ONIVA04G01810, ONIVA07G14960,
EPlONIG00000001854, ONIVA11G21980, ONIVA05G15380, ONIVA12G00810, ONIVA01G43610, ONIVA04G13540, ONIVA12G15890, ONIVA01G07470, ONIVA05G17220, ONIVA05G05690, ONIVA09G05320, ONIVA03G40630, ONIVA09G16660, ONIVA01G01140, ONIVA12G07550, ONIVA03G11360, ONIVA07G17500, ONIVA03G36520, ONIVA10G14020, ONIVA12G07650, ONIVA03G38850, ONIVA03G18490, ONIVA04G27320, ONIVA09G09030, ONIVA11G19450,
ONIVA09G01950, ONIVA08G14890, EPlONIG00000001352, ONIVA05G27870, ONIVA02G31050, ONIVA06G12830, ONIVA12G03200, ONIVA01G45700, ONIVA08G02750, ONIVA08G16440, ONIVA03G00290, ONIVA04G08020, ONIVA07G20350, ONIVA11G19210, EPlONIG00000000432, EPlONIG00000000415, ONIVA06G13940, ONIVA05G13070, ONIVA06G17310, ONIVA12G06490, ONIVA05G03700, ONIVA06G14970, ONIVA04G03350, ONIVA07G14530, ONIVA03G00500,
ONIVA03G03990, ONIVA01G32450, ONIVA07G04820, ONIVA09G14140, ONIVA02G15920, ONIVA03G33800, ONIVA02G04970, ONIVA05G14280, ONIVA08G01760, EPlONIG00000000200, ONIVA03G28530, ONIVA03G18830, ONIVA01G25060, ONIVA07G26940, ONIVA02G27240, ONIVA02G02640, ONIVA08G05480, ONIVA10G03540, ONIVA05G14910, ONIVA02G33390, ONIVA05G03680, ONIVA12G02900, ONIVA05G08810, ONIVA02G02040, ONIVA05G03640,
ONIVA12G07800, ONIVA10G06440, ONIVA12G02050, ONIVA11G00030, ONIVA07G03440, ONIVA12G11650, ONIVA09G18000, ONIVA01G22170, ONIVA05G24890, ONIVA03G21410, ONIVA09G16220, EPlONIG00000000107, ONIVA08G18450, ONIVA09G05480, ONIVA06G07460, ONIVA10G16100, ONIVA11G12030, ONIVA03G22210, ONIVA04G07700, ONIVA01G15880, ONIVA07G13340, ONIVA01G21800, ONIVA06G31060, ONIVA06G05810, ONIVA06G14870,
ONIVA03G28630, ONIVA05G29000, ONIVA01G42400, EPlONIG00000000360, ONIVA08G16040, ONIVA05G03270, ONIVA05G16640, ONIVA01G39680, ONIVA04G04100, ONIVA06G17480, ONIVA01G19120, ONIVA11G12800, ONIVA10G09740, ONIVA02G15750, ONIVA04G16570, ONIVA11G14810, ONIVA06G23680, ONIVA02G39990, ONIVA01G00100, ONIVA08G17910, ONIVA03G07020, ONIVA10G11550, ONIVA10G13190, ONIVA01G11390, ONIVA08G04970,
ONIVA10G02940, ONIVA06G21430, ONIVA10G12140, ONIVA02G14240, ONIVA04G09880, ONIVA11G23220, ONIVA05G13650, ONIVA10G13670, ONIVA05G22540, ONIVA01G06110, ONIVA05G01110, ONIVA05G18350, ONIVA03G20940, ONIVA09G08250, ONIVA07G07130, ONIVA11G11000, ONIVA03G10290, ONIVA09G19500, ONIVA01G15510, ONIVA09G19360, ONIVA01G07480, ONIVA04G14050, ONIVA01G51730, ONIVA02G06470, ONIVA10G21080,
ONIVA12G02720, ONIVA06G24090, ONIVA01G24550, ONIVA02G39180, ONIVA03G06500, ONIVA01G03700, ONIVA04G23300, ONIVA09G00180, EPlONIG00000001892, ONIVA01G14330, ONIVA09G09490, ONIVA07G21390, ONIVA02G28480, ONIVA12G15320, ONIVA04G25260, ONIVA10G03520, ONIVA12G15660, ONIVA04G07730, EPlONIG00000000513, ONIVA02G20870, ONIVA10G19570, ONIVA01G03620, ONIVA05G15430, ONIVA12G04720, ONIVA01G23780,
ONIVA06G28810, ONIVA02G37950, ONIVA12G11370, ONIVA08G13780, ONIVA02G21500, ONIVA02G38670, ONIVA01G05930, ONIVA11G07910, ONIVA11G21350, ONIVA04G21110, ONIVA06G29490, ONIVA10G18420, ONIVA01G30560, ONIVA06G21860, ONIVA01G23540, ONIVA05G17420, ONIVA04G00550, ONIVA06G29980, ONIVA08G24960, EPlONIG00000000359, ONIVA04G11750, ONIVA02G12770, ONIVA01G16470, ONIVA02G01650, ONIVA01G30120,
ONIVA09G12510, ONIVA03G40930, ONIVA09G09220, ONIVA11G00050, ONIVA03G28980, ONIVA11G19780, ONIVA04G26160, ONIVA07G02860, ONIVA03G05960, ONIVA09G19100, ONIVA07G26830, ONIVA02G09250, ONIVA04G06980, ONIVA08G10990, ONIVA06G18490, ONIVA01G24580, ONIVA02G13700, ONIVA09G18930, ONIVA05G11950, ONIVA06G09410, ONIVA05G24480, ONIVA01G26900, ONIVA03G43460, ONIVA01G47860, EPlONIG00000000734,
ONIVA03G11520, ONIVA03G43870, ONIVA08G06300, ONIVA05G22250, ONIVA03G36160, ONIVA03G34190, ONIVA03G11540, ONIVA03G38760, ONIVA08G05060, ONIVA02G02910, ONIVA03G28230, ONIVA02G06880, ONIVA02G27190, ONIVA02G33310, ONIVA08G04020, ONIVA11G16590, ONIVA07G20920, ONIVA12G16280, ONIVA08G21430, ONIVA08G14410, ONIVA09G15860, ONIVA04G25610, ONIVA08G02910, ONIVA10G05100, ONIVA02G40390,
ONIVA08G09190, ONIVA05G12200, ONIVA05G05800, ONIVA05G11590, ONIVA07G14100, ONIVA01G18250, ONIVA02G26170, ONIVA12G13150, ONIVA10G01400, ONIVA11G04390, ONIVA08G22090, ONIVA03G04540, ONIVA06G22120, ONIVA02G37440, ONIVA02G24900, ONIVA06G06080, ONIVA04G15030, ONIVA02G39950, ONIVA04G23980, ONIVA04G09120, ONIVA06G01530, ONIVA01G35540, ONIVA08G24180, ONIVA03G10540, ONIVA09G18650,
ONIVA08G15390, EPlONIG00000000395, ONIVA06G03080, ONIVA12G17780, ONIVA01G04660, ONIVA07G03230, ONIVA09G04150, ONIVA01G11420, ONIVA01G13010, ONIVA08G21350, ONIVA09G05900, ONIVA08G16180, ONIVA01G09650, ONIVA11G22690, ONIVA06G20230, ONIVA01G13770, ONIVA01G36310, ONIVA06G01430, EPlONIG00000000912, ONIVA07G26100, ONIVA09G19430, ONIVA07G15200, ONIVA01G39750, ONIVA10G06170, ONIVA02G31360,
ONIVA08G21390, ONIVA11G01390, ONIVA03G21710, ONIVA12G03480, EPlONIG00000000876, ONIVA12G07700, ONIVA03G10670, ONIVA12G14730, ONIVA02G00010, ONIVA04G15330, ONIVA08G04450, ONIVA08G14870, ONIVA09G04100, ONIVA05G23450, ONIVA04G15170, ONIVA11G07620, ONIVA04G24060, ONIVA12G01330, EPlONIG00000001510, ONIVA01G00200, ONIVA07G24060, ONIVA03G44000, ONIVA07G01480, ONIVA04G23400, ONIVA06G05730,
ONIVA05G23780, ONIVA06G05120, ONIVA08G13470, ONIVA06G08070, ONIVA09G01010, ONIVA01G50650, ONIVA11G18160, ONIVA02G10660, ONIVA12G11800, ONIVA01G33720, ONIVA02G17720, ONIVA03G33850, ONIVA07G08050, ONIVA02G27570, ONIVA09G19670, ONIVA05G25300, ONIVA03G12630, ONIVA01G03150, ONIVA01G42860, ONIVA04G11760, ONIVA07G03660, ONIVA04G01710, ONIVA08G13810, ONIVA12G18020, ONIVA03G30400,
ONIVA11G14930, ONIVA01G00470, ONIVA07G00200, ONIVA06G23830, ONIVA02G30100, ONIVA01G25290, ONIVA10G14910, ONIVA06G26150, ONIVA08G11480, ONIVA06G21680, ONIVA04G23940, ONIVA12G00970, ONIVA11G15850, ONIVA02G32460, EPlONIG00000001664, ONIVA10G02570, ONIVA11G00660, ONIVA04G14120, ONIVA12G06040, ONIVA08G10050, ONIVA01G18270, ONIVA01G09380, ONIVA03G27500, ONIVA11G16050, ONIVA02G27580,
ONIVA01G23450, ONIVA05G02000, ONIVA06G27050, ONIVA03G25370, ONIVA05G03130, ONIVA08G10920, ONIVA07G16610, ONIVA06G24690, ONIVA01G45860, ONIVA11G13360, ONIVA04G26180, ONIVA07G12740, ONIVA01G10270, ONIVA07G21890, ONIVA12G08100, ONIVA11G03080, ONIVA06G20640, ONIVA05G10390, ONIVA02G11930, ONIVA01G21390, ONIVA07G00270, ONIVA02G10000, ONIVA07G22120, ONIVA04G18000, EPlONIG00000000463,
ONIVA03G38010, ONIVA03G22100, ONIVA07G18460, ONIVA02G08880, EPlONIG00000001482, ONIVA01G38460, ONIVA10G16260, ONIVA06G09610, ONIVA01G31250, ONIVA07G04760, ONIVA10G04560, ONIVA07G05040, ONIVA03G31850, ONIVA01G41900, ONIVA10G15730, ONIVA05G08740, ONIVA07G16930, ONIVA04G06730, ONIVA02G12390, ONIVA06G12440, ONIVA10G11590, ONIVA01G00550, ONIVA11G00920, EPlONIG00000000063, ONIVA07G24520,
ONIVA03G16150, ONIVA04G12210, ONIVA09G09480, ONIVA05G17760, ONIVA04G29320, ONIVA11G17880, ONIVA10G20320, ONIVA01G39540, ONIVA09G17430, ONIVA10G21450, ONIVA01G07990, ONIVA03G18000, ONIVA06G29740, ONIVA08G06270, ONIVA04G15970, EPlONIG00000001292, ONIVA09G19340, ONIVA05G05260, ONIVA07G19700, ONIVA01G09770, ONIVA08G09920, ONIVA02G20940, ONIVA10G20560, ONIVA07G03150, ONIVA01G01620,
EPlONIG00000000695, ONIVA08G18050, ONIVA03G13160, ONIVA08G08280, ONIVA09G00890, ONIVA08G19830, ONIVA01G21420, ONIVA06G05310, ONIVA06G26140, ONIVA05G16390, ONIVA06G31430, ONIVA11G08290, ONIVA03G40510, ONIVA06G26920, ONIVA07G02340, ONIVA12G15770, ONIVA01G47980, ONIVA12G16010, ONIVA03G01840, ONIVA01G05400, ONIVA01G33070, EPlONIG00000000960, ONIVA06G06220, ONIVA02G27100, ONIVA10G20740,
ONIVA01G39010, ONIVA07G01850, ONIVA01G42710, ONIVA04G18480, ONIVA02G11000, ONIVA11G20320, ONIVA01G43820, ONIVA03G27010, ONIVA03G28500, ONIVA04G28430, ONIVA03G19510, ONIVA11G12840, ONIVA07G07680, ONIVA02G21850, ONIVA03G24420, ONIVA09G01380, ONIVA05G23050, ONIVA10G17490, ONIVA08G23180, ONIVA06G06430, ONIVA01G15060, ONIVA02G29660, ONIVA04G09220, ONIVA05G27480, ONIVA06G10840,
ONIVA07G21620, ONIVA03G31970, ONIVA04G13080, ONIVA05G02530, ONIVA08G02760, ONIVA08G01300, ONIVA03G31270, ONIVA12G15060, ONIVA11G04210, ONIVA03G43730, ONIVA11G23300, ONIVA06G11660, ONIVA01G46210, ONIVA11G11230, ONIVA03G20590, EPlONIG00000000342, ONIVA02G14690, ONIVA02G30950, ONIVA06G02040, ONIVA06G17570, ONIVA05G24870, EPlONIG00000000358, ONIVA02G01450, ONIVA05G13040, ONIVA01G06540,
ONIVA03G22250, ONIVA02G03560, ONIVA11G13770, ONIVA12G00110, ONIVA06G14710, ONIVA07G02360, ONIVA06G03290, ONIVA02G23610, ONIVA04G20300, ONIVA04G08820, ONIVA02G04590, ONIVA02G37040, ONIVA06G03190, ONIVA05G20840, ONIVA09G18290, ONIVA06G20250, ONIVA01G48890, ONIVA03G40570, ONIVA12G16380, ONIVA02G08480, ONIVA05G02310, ONIVA05G05620, ONIVA05G00740, ONIVA07G23230, ONIVA02G20180,
ONIVA08G24270, ONIVA03G04550, ONIVA02G18870, ONIVA05G15540, ONIVA11G03710, ONIVA07G18170, ONIVA05G28310, ONIVA12G18030, ONIVA09G05890, ONIVA03G35110, ONIVA04G05880, ONIVA10G05390, ONIVA04G00180, ONIVA05G28640, ONIVA07G04770, ONIVA04G16020, ONIVA03G17190, ONIVA12G17650, ONIVA01G09390, ONIVA06G12450, ONIVA09G04970, ONIVA10G15290, EPlONIG00000001295, ONIVA11G10830, ONIVA01G44340,
ONIVA01G33080, ONIVA07G12920, ONIVA04G12770, ONIVA07G22070, ONIVA01G48880

Regulon: ONIVA09G09810 targets
